A KEGG organism pathway
Organism: Culex pipiens pallens (northern house mosquito) (Eukaryotes > Animals > Insects > Diptera)
Projected from a reference pathway through KEGG orthologs, so not all of it need apply to this organism.

## Interactions and regulation (reference wiring, genes placed by orthology)
* babo activates Smox.
* ADP activates Lkb1.
* Lkb1 activates alc/SNF4Agamma and foxo by phosphorylation.
* alc/SNF4Agamma activates foxo by phosphorylation.
* AMP activates Lkb1.
* Med activates Smox.
* 120425170 [JNK] group (120425170 [JNK], 120417772 [JNK], 120421428 [JNK], 120431693 [JNK]) activates foxo by phosphorylation.
* nmo/120432025 [NLK] inhibits foxo by phosphorylation.
* 120421839 [INS]/120421843 [INS]/120421844 [INS] activates 120422667 [INSR].
* 120422667 [INSR] activates chico.
* chico activates Pi3K92E/Pi3K21B.
* Pi3K92E/Pi3K21B activates Phosphatidylinositol-3,4,5-trisphosphate.
* Akt activates IKKbeta by phosphorylation.
* Akt inhibits foxo by phosphorylation.
* IKKbeta inhibits foxo by phosphorylation.
* IKKbeta inhibits Pten.
* Pten inhibits Phosphatidylinositol-3,4,5-trisphosphate by dephosphorylation.
* L-Glutamate activates 120424103 [GRM1].
* dco activates foxo by phosphorylation.
* 120417568 [P38] activates foxo by phosphorylation.
* Cdk2 inhibits foxo by phosphorylation.
* Art1 activates foxo by methylation.
* Usp7 inhibits foxo.
* foxo induces expression of CycB/120430309 [CCNB3]/120432642 [CCNB3], 120414973 [CCND2]/120421074 [CCND2], polo/SAK, 120419490 [GADD45]/120419491 [GADD45], BNIP3, Atg12, 120426138 [katE], Sod2/120420778 [SOD2], tefu, 120417114 [pckA]/120417115 [pckA]/120417116 [pckA], G6P and 120417978 [FBXO25_32].
* Egfr activates drk.
* drk activates Sos.
* Sos activates Ras85D/120431910 [KRAS].
* Ras85D/120431910 [KRAS] activates 120428354 [BRAF].
* 120428354 [BRAF] activates Dsor1 by phosphorylation.
* Dsor1 activates rl by phosphorylation.
* rl inhibits foxo by phosphorylation.

## Genes
* babo (120432429): TGF-beta receptor type-1 isoform X1 [K04674; EC 2.7.11.30]
* Med (120427431): mothers against decapentaplegic homolog 4 isoform X3 [K04501]
* Smox (120419383): mothers against decapentaplegic homolog 3 [K23605]
* Lkb1 (120424766): serine/threonine-protein kinase stk11 [K07298; EC 2.7.11.1]
* alc (120418716): 5'-AMP-activated protein kinase subunit beta-1 [K07199]
* SNF4Agamma (120421495): uncharacterized protein LOC120421495 [K07200]
* nmo (120416540): serine/threonine-protein kinase NLK [K04468; EC 2.7.11.24]
* 120432025: serine/threonine-protein kinase NLK-like [K04468; EC 2.7.11.24]
* Skp2 (120420774): S-phase kinase-associated protein 2 isoform X1 [K03875]
* nej (120414169): histone lysine acetyltransferase CREBBP isoform X1 [K04498; EC 2.3.1.48]
* Usp7 (120412802): ubiquitin carboxyl-terminal hydrolase 7 [K11838; EC 3.4.19.12]
* 120425170: LOW QUALITY PROTEIN: probable serine/threonine-protein kinase dyrk1 [K04440; EC 2.7.11.24]
* 120417772: stress-activated protein kinase JNK-like [K04440; EC 2.7.11.24]
* 120421428: stress-activated protein kinase JNK-like [K04440; EC 2.7.11.24]
* 120431693: stress-activated protein kinase JNK-like [K04440; EC 2.7.11.24]
* 120421839: insulin-like [K04526]
* 120421843: LIRP-like isoform X1 [K04526]
* 120421844: LIRP-like isoform X1 [K04526]
* 120422667: insulin-like receptor isoform X1 [K04527; EC 2.7.10.1]
* chico (120414058): insulin receptor substrate 1 isoform X4 [K16172]
* Pi3K92E (120414150): phosphatidylinositol 4,5-bisphosphate 3-kinase catalytic subunit beta isoform [K00922; EC 2.7.1.153]
* Pi3K21B (120413155): phosphatidylinositol 3-kinase regulatory subunit alpha isoform X1 [K02649]
* IKKbeta (120430182): inhibitor of nuclear factor kappa-B kinase subunit beta [K07209; EC 2.7.11.10]
* Pten (120413114): serine-rich adhesin for platelets isoform X1 [K01110; EC 3.1.3.16, 3.1.3.48, 3.1.3.67]
* Akt (120414803): RAC serine/threonine-protein kinase [K04456; EC 2.7.11.1]
* foxo (120425114): forkhead box protein O [K09408]
* 120424103: metabotropic glutamate receptor 1-like [K04603]
* dco (120426886): casein kinase I [K08960; EC 2.7.11.1]
* Egfr (120426263): epidermal growth factor receptor isoform X1 [K04361; EC 2.7.10.1]
* drk (120430841): growth factor receptor-bound protein 2 isoform X1 [K04364]
* Sos (120416331): protein son of sevenless isoform X2 [K03099]
* 120431910: GTPase HRas [K07827]
* Ras85D (120414015): GTPase HRas [K07827]
* 120428354: raf homolog serine/threonine-protein kinase Raf isoform X1 [K04365; EC 2.7.11.1]
* Dsor1 (120413685): dual specificity mitogen-activated protein kinase kinase dSOR1 [K04368; EC 2.7.12.2]
* rl (120415489): mitogen-activated protein kinase 1 [K04371; EC 2.7.11.24]
* 120417568: mitogen-activated protein kinase p38b-like isoform X2 [K04441; EC 2.7.11.24]
* Cdk2 (120432513): cyclin-dependent kinase 2 [K02206; EC 2.7.11.22]
* Art1 (120427175): protein arginine N-methyltransferase 1 [K11434; EC 2.1.1.319]
* 120412844: fork head domain transcription factor slp2-like [K09385]
* CycB (120422694): G2/mitotic-specific cyclin-B [K21770]
* 120430309: uncharacterized protein LOC120430309 [K21771]
* 120432642: G2/mitotic-specific cyclin-B3-like [K21771]
* 120414973: G1/S-specific cyclin-D2-like [K10151]
* 120421074: G1/S-specific cyclin-D2 [K10151]
* polo (120421500): serine/threonine-protein kinase polo [K06631; EC 2.7.11.21]
* SAK (120427345): serine/threonine-protein kinase PLK4 [K08863; EC 2.7.11.21]
* 120419490: uncharacterized protein LOC120419490 [K04402]
* 120419491: uncharacterized protein LOC120419491 [K04402]
* BNIP3 (120426535): BCL2/adenovirus E1B 19 kDa protein-interacting protein 3 isoform X1 [K15464]
* Atg12 (120427612): autophagy protein 12-like [K08336]
* 120426138: catalase [K03781; EC 1.11.1.6]
* Sod2 (120416226): superoxide dismutase [Mn], mitochondrial [K04564; EC 1.15.1.1]
* 120420778: superoxide dismutase [Mn], mitochondrial-like [K04564; EC 1.15.1.1]
* tefu (120424566): serine/threonine-protein kinase ATM [K04728; EC 2.7.11.1]
* 120417114: phosphoenolpyruvate carboxykinase [GTP]-like [K01596; EC 4.1.1.32]
* 120417115: phosphoenolpyruvate carboxykinase [GTP]-like [K01596; EC 4.1.1.32]
* 120417116: phosphoenolpyruvate carboxykinase [GTP]-like [K01596; EC 4.1.1.32]
* G6P (120413137): glucose-6-phosphatase 2 isoform X1 [K01084; EC 3.1.3.9]
* 120417978: F-box only protein 25 [K10305]

This pathway is FoxO signaling pathway - Culex pipiens pallens (northern house mosquito).
KEGG pathway cpii04068
Class: Environmental Information Processing > Signal transduction

The forkhead box O (FOXO) family of transcription factors regulates the expression of genes in cellular physiological events including apoptosis, cell-cycle control, glucose metabolism, oxidative stress resistance, and longevity. A central regulatory mechanism of FOXO proteins is phosphorylation by the serine-threonine kinase Akt/protein kinase B (Akt/PKB), downstream of phosphatidylinositol 3-kinase (PI3K), in response to insulin or several growth factors. Phosphorylation at three conserved residues results in the export of FOXO proteins from the nucleus to the cytoplasm, thereby decreasing expression of FOXO target genes. In contrast, the stress-activated c-Jun N-terminal kinase (JNK) and the energy sensing AMP-activated protein kinase (AMPK), upon oxidative and nutrient stress stimuli phosphorylate and activate FoxOs. Aside from PKB, JNK and AMPK, FOXOs are regulated by multiple players through several post-translational modifications, including phosphorylation, but also acetylation, methylation and ubiquitylation.
